Myo-inositol degradation into D-glucuronate in Podospora anserina S mat+

Class: Polyol metabolism. Proteins placed by automatic annotation (unreviewed entries).

Sub-pathway: D-glucuronate from myo-inositol
Step 1 of 1: inositol oxygenase (EC 1.13.99.1). Genes: B2ABT7
  myo-inositol + O2 = D-glucuronate + H2O + H(+) [RHEA:23696]
